Protein lipoylation via endogenous pathway in Thermomonas brevis

Class: Protein modification. Proteins placed by automatic annotation (unreviewed entries).

Sub-pathway: protein N(6)-(lipoyl)lysine from octanoyl-[acyl-carrier-protein]
Step 1 of 2: lipoyl(octanoyl) transferase (EC 2.3.1.181). Genes: lipB (H9L17_09375, A0A7G9QQ16)
  octanoyl-[ACP] + L-lysyl-[protein] = N(6)-octanoyl-L-lysyl-[protein] + holo-[ACP] + H(+) [RHEA:17665]
Step 2 of 2: lipoyl synthase (EC 2.8.1.8). Genes: lipA (H9L17_12555, A0A7G9QRN5)
  [[Fe-S] cluster scaffold protein carrying a second [4Fe-4S](2+) cluster] + N(6)-octanoyl-L-lysyl-[protein] + 2 oxidized [2Fe-2S]-[ferredoxin] + 2 S-adenosyl-L-methionine + 4 H(+) = [[Fe-S] cluster scaffold protein] + N(6)-[(R)-dihydrolipoyl]-L-lysyl-[protein] + 4 Fe(3+) + 2 hydrogen sulfide + 2 5'-deoxyadenosine + 2 L-methionine + 2 reduced [2Fe-2S]-[ferredoxin] [RHEA:16585]
